Ripk4
Organism: Rattus norvegicus (translated from human by orthology)
Evidence: text mining, prediction, high-throughput screens or automatic expansion of pathway diagrams; not curated as such by hand
Identifier: D4AAK5

Text-mined or predicted regulation:
1. Transcription factors without a cited paper, each regulates transcription of Ripk4: A0A8I5ZMQ8, Egr1, Esr1, Foxa1, Hnf4a, Mitf [PAZAR, DoRothEA confidence D]; A6HL66, Epas1, Esr2, Hnf1b, Prox1, Tcf7l2 [ReMap, DoRothEA confidence D]; Tfap2c [ARACNe-GTEx, PAZAR, DoRothEA confidence D]; Tp63 [ARACNe-GTEx, ReMap, DoRothEA confidence C]